Organism: Pararhodobacter aggregans. Proteins placed by automatic annotation (unreviewed entries).

Sub-pathway: glycolate from 2-phosphoglycolate
Step 1 of 1: phosphoglycolate phosphatase (EC 3.1.3.18). Genes: gph (DDE23_20960, A0A2T7ULD8)
  2-phosphoglycolate + H2O = glycolate + phosphate [RHEA:14369]

Pathway: glycolate biosynthesis (organic acid metabolism) in Pararhodobacter aggregans.
